One subsystem of AGORA2 Citrobacter youngae ATCC 29220, a genome-scale metabolic model of Citrobacter youngae ATCC 29220, version 2.01: 1080 reactions (part 2 of 6).

- L-alanylglycine [extracellular space] <=> L-alanylglycine [periplasm]. L-alanylglycine diffusion extracellular to periplasm, no gene assigned.
- L-alanylglycine [periplasm] + ATP [cytosol] + H2O [cytosol] => ADP [cytosol] + L-alanylglycine [cytosol] + H+ [cytosol] + phosphate [cytosol]. L-alanylglycine transport via ABC system, periplasmatic, no gene assigned.
- L-alanyl-L-histidine [extracellular space] <=> L-alanyl-L-histidine [periplasm]. L-alanyl-L-histidine diffusion extracellular to periplasm, no gene assigned.
- L-alanyl-L-histidine [periplasm] + ATP [cytosol] + H2O [cytosol] => ADP [cytosol] + L-alanyl-L-histidine [cytosol] + H+ [cytosol] + phosphate [cytosol]. L-alanyl-L-histidine transport via ABC system, periplasmatic, no gene assigned.
- L-alanyl-L-leucine [extracellular space] <=> L-alanyl-L-leucine [periplasm]. L-alanyl-L-leucine diffusion extracellular to periplasm, no gene assigned.
- L-alanyl-L-leucine [periplasm] + ATP [cytosol] + H2O [cytosol] => ADP [cytosol] + L-alanyl-L-leucine [cytosol] + H+ [cytosol] + phosphate [cytosol]. L-alanyl-L-leucine transport via ABC system, periplasmatic, no gene assigned.
- L-alanyl-L-threonine [extracellular space] <=> L-alanyl-L-threonine [periplasm]. L-alanyl-L-threonine diffusion extracellular to periplasm, no gene assigned.
- L-alanyl-L-threonine [periplasm] + ATP [cytosol] + H2O [cytosol] => ADP [cytosol] + L-alanyl-L-threonine [cytosol] + H+ [cytosol] + phosphate [cytosol]. L-alanyl-L-threonine transport via ABC system, periplasmatic, no gene assigned.
- D-alanine [extracellular space] <=> D-alanine [periplasm]. D-alanine diffusion extracellular to periplasm, no gene assigned.
- D-alanine [periplasm] + H+ [periplasm] <=> D-alanine [cytosol] + H+ [cytosol]. D-Alanine Transport via Proton Symport, periplasmatic, no gene assigned.
- L-alanine [extracellular space] <=> L-alanine [periplasm]. L-alanine diffusion extracellular to periplasm, no gene assigned.
- L-alanine [periplasm] <=> L-alanine [cytosol]. Transport of Alanine via Pat4, periplasmatic, no gene assigned.
- L-alanine [periplasm] + H+ [periplasm] => L-alanine [cytosol] + H+ [cytosol]. L-alanine transport in via proton symport, periplasmatic, no gene assigned.
- 4-Hydroxyalprazolam Glucuronide [extracellular space] <=> 4-Hydroxyalprazolam Glucuronide [periplasm]. 4-Hydroxyalprazolam Glucuronide diffusion extracellular to periplasm, no gene assigned.
- 4-Hydroxyalprazolam Glucuronide [periplasm] + H+ [periplasm] => 4-Hydroxyalprazolam Glucuronide [cytosol] + H+ [cytosol]. Glucuronate transport in via proton symport 4-Hydroxyalprazolam Glucuronide, periplasmatic, no gene assigned.
- 4-Hydroxyalprazolam [cytosol] => 4-Hydroxyalprazolam [periplasm]. beta-glucuronidase reaction product export 4-Hydroxyalprazolam, periplasmatic, no gene assigned.
- 4-Hydroxyalprazolam [extracellular space] <=> 4-Hydroxyalprazolam [periplasm]. 4-Hydroxyalprazolam diffusion extracellular to periplasm, no gene assigned.
- Alpha-Hydroxyalprazolam Glucuronide [extracellular space] <=> Alpha-Hydroxyalprazolam Glucuronide [periplasm]. Alpha-Hydroxyalprazolam Glucuronide diffusion extracellular to periplasm, no gene assigned.
- Alpha-Hydroxyalprazolam Glucuronide [periplasm] + H+ [periplasm] => Alpha-Hydroxyalprazolam Glucuronide [cytosol] + H+ [cytosol]. Glucuronate transport in via proton symport Alpha-Hydroxyalprazolam Glucuronide, periplasmatic, no gene assigned.
- Alpha-Hydroxyalprazolam [cytosol] => Alpha-Hydroxyalprazolam [periplasm]. beta-glucuronidase reaction product export Alpha-Hydroxyalprazolam, periplasmatic, no gene assigned.
- Alpha-Hydroxyalprazolam [extracellular space] <=> Alpha-Hydroxyalprazolam [periplasm]. Alpha-Hydroxyalprazolam diffusion extracellular to periplasm, no gene assigned.
- Desmethylalfentanil Glucuronide (AM14 Glucuronide) [extracellular space] <=> Desmethylalfentanil Glucuronide (AM14 Glucuronide) [periplasm]. Desmethylalfentanil Glucuronide (AM14 Glucuronide) diffusion extracellular to periplasm, no gene assigned.
- Desmethylalfentanil Glucuronide (AM14 Glucuronide) [periplasm] + H+ [periplasm] => Desmethylalfentanil Glucuronide (AM14 Glucuronide) [cytosol] + H+ [cytosol]. Glucuronate transport in via proton symport Desmethylalfentanil Glucuronide (AM14 Glucuronide), periplasmatic, no gene assigned.
- Desmethylalfentanil (AM14) [cytosol] => Desmethylalfentanil (AM14) [periplasm]. beta-glucuronidase reaction product export Desmethylalfentanil (AM14), periplasmatic, no gene assigned.
- Desmethylalfentanil (AM14) [extracellular space] <=> Desmethylalfentanil (AM14) [periplasm]. Desmethylalfentanil (AM14) diffusion extracellular to periplasm, no gene assigned.
- AM1c (cyclosporine) [cytosol] => AM1c (cyclosporine) [periplasm]. beta-glucuronidase reaction product export AM1c (cyclosporine), periplasmatic, no gene assigned.
- AM1c (cyclosporine) [extracellular space] <=> AM1c (cyclosporine) [periplasm]. AM1c (cyclosporine) diffusion extracellular to periplasm, no gene assigned.
- AM1c-glucuronide (cyclosporine) [extracellular space] <=> AM1c-glucuronide (cyclosporine) [periplasm]. AM1c-glucuronide (cyclosporine) diffusion extracellular to periplasm, no gene assigned.
- AM1c-glucuronide (cyclosporine) [periplasm] + H+ [periplasm] => AM1c-glucuronide (cyclosporine) [cytosol] + H+ [cytosol]. Glucuronate transport in via proton symport AM1c-glucuronide (cyclosporine), periplasmatic, no gene assigned.
- N-(4-Hydroxyphenyl)Propanamide Glucuronide (AM5 Glucuronide) [extracellular space] <=> N-(4-Hydroxyphenyl)Propanamide Glucuronide (AM5 Glucuronide) [periplasm]. N-(4-Hydroxyphenyl)Propanamide Glucuronide (AM5 Glucuronide) diffusion extracellular to periplasm, no gene assigned.
- N-(4-Hydroxyphenyl)Propanamide Glucuronide (AM5 Glucuronide) [periplasm] + H+ [periplasm] => N-(4-Hydroxyphenyl)Propanamide Glucuronide (AM5 Glucuronide) [cytosol] + H+ [cytosol]. Glucuronate transport in via proton symport N-(4-Hydroxyphenyl)Propanamide Glucuronide (AM5 Glucuronide), periplasmatic, no gene assigned.
- N-(4-Hydroxyphenyl)Propanamide (AM5) [cytosol] => N-(4-Hydroxyphenyl)Propanamide (AM5) [periplasm]. beta-glucuronidase reaction product export N-(4-Hydroxyphenyl)Propanamide (AM5), periplasmatic, no gene assigned.
- N-(4-Hydroxyphenyl)Propanamide (AM5) [extracellular space] <=> N-(4-Hydroxyphenyl)Propanamide (AM5) [periplasm]. N-(4-Hydroxyphenyl)Propanamide (AM5) diffusion extracellular to periplasm, no gene assigned.
- Desmethylnoralfentanil Glucuronide (AM6 Glucuronide) [extracellular space] <=> Desmethylnoralfentanil Glucuronide (AM6 Glucuronide) [periplasm]. Desmethylnoralfentanil Glucuronide (AM6 Glucuronide) diffusion extracellular to periplasm, no gene assigned.
- Desmethylnoralfentanil Glucuronide (AM6 Glucuronide) [periplasm] + H+ [periplasm] => Desmethylnoralfentanil Glucuronide (AM6 Glucuronide) [cytosol] + H+ [cytosol]. Glucuronate transport in via proton symport Desmethylnoralfentanil Glucuronide (AM6 Glucuronide), periplasmatic, no gene assigned.
- Desmethylnoralfentanil (AM6) [cytosol] => Desmethylnoralfentanil (AM6) [periplasm]. beta-glucuronidase reaction product export Desmethylnoralfentanil (AM6), periplasmatic, no gene assigned.
- Desmethylnoralfentanil (AM6) [extracellular space] <=> Desmethylnoralfentanil (AM6) [periplasm]. Desmethylnoralfentanil (AM6) diffusion extracellular to periplasm, no gene assigned.
- Carboxylamiodarone Glucuronide (M19) [extracellular space] <=> Carboxylamiodarone Glucuronide (M19) [periplasm]. Carboxylamiodarone Glucuronide (M19) diffusion extracellular to periplasm, no gene assigned.
- Carboxylamiodarone Glucuronide (M19) [periplasm] + H+ [periplasm] => Carboxylamiodarone Glucuronide (M19) [cytosol] + H+ [cytosol]. Glucuronate transport in via proton symport Carboxylamiodarone Glucuronide (M19), periplasmatic, no gene assigned.
- Carboxylamiodarone (M12) [cytosol] => Carboxylamiodarone (M12) [periplasm]. beta-glucuronidase reaction product export Carboxylamiodarone (M12), periplasmatic, no gene assigned.
- Carboxylamiodarone (M12) [extracellular space] <=> Carboxylamiodarone (M12) [periplasm]. Carboxylamiodarone (M12) diffusion extracellular to periplasm, no gene assigned.
- Amiodarone Glucuronide (M16) [extracellular space] <=> Amiodarone Glucuronide (M16) [periplasm]. Amiodarone Glucuronide (M16) diffusion extracellular to periplasm, no gene assigned.
- Amiodarone Glucuronide (M16) [periplasm] + H+ [periplasm] => Amiodarone Glucuronide (M16) [cytosol] + H+ [cytosol]. Glucuronate transport in via proton symport Amiodarone Glucuronide (M16), periplasmatic, no gene assigned.
- Amiodarone [cytosol] => Amiodarone [periplasm]. beta-glucuronidase reaction product export Amiodarone, periplasmatic, no gene assigned.
- Amiodarone [extracellular space] <=> Amiodarone [periplasm]. Amiodarone diffusion extracellular to periplasm, no gene assigned.
- Amantadine M6 Glucuronide [extracellular space] <=> Amantadine M6 Glucuronide [periplasm]. Amantadine M6 Glucuronide diffusion extracellular to periplasm, no gene assigned.
- Amantadine M6 Glucuronide [periplasm] + H+ [periplasm] => Amantadine M6 Glucuronide [cytosol] + H+ [cytosol]. Glucuronate transport in via proton symport Amantadine M6 Glucuronide, periplasmatic, no gene assigned.
- Oxidation Product Of M3 M6 [cytosol] => Oxidation Product Of M3 M6 [periplasm]. beta-glucuronidase reaction product export Oxidation Product Of M3 M6, periplasmatic, no gene assigned.
- Oxidation Product Of M3 M6 [extracellular space] <=> Oxidation Product Of M3 M6 [periplasm]. Oxidation Product Of M3 M6 diffusion extracellular to periplasm, no gene assigned.
- 4-Aminobenzoylglycine Glucuronide [extracellular space] <=> 4-Aminobenzoylglycine Glucuronide [periplasm]. 4-Aminobenzoylglycine Glucuronide diffusion extracellular to periplasm, no gene assigned.
- 4-Aminobenzoylglycine Glucuronide [periplasm] + H+ [periplasm] => 4-Aminobenzoylglycine Glucuronide [cytosol] + H+ [cytosol]. Glucuronate transport in via proton symport 4-Aminobenzoylglycine Glucuronide, periplasmatic, no gene assigned.
- 4-Aminobenzoylglycine [cytosol] => 4-Aminobenzoylglycine [periplasm]. beta-glucuronidase reaction product export 4-Aminobenzoylglycine, periplasmatic, no gene assigned.
- 4-Aminobenzoylglycine [extracellular space] <=> 4-Aminobenzoylglycine [periplasm]. 4-Aminobenzoylglycine diffusion extracellular to periplasm, no gene assigned.
- 7-Amino Nitrozepam [extracellular space] <=> 7-Amino Nitrozepam [periplasm]. 7-Amino Nitrozepam diffusion extracellular to periplasm, no gene assigned.
- L-arabinose [extracellular space] <=> L-arabinose [periplasm]. L-arabinose diffusion extracellular to periplasm, no gene assigned.
- L-arabinose [periplasm] + ATP [cytosol] + H2O [cytosol] => ADP [cytosol] + L-arabinose [cytosol] + H+ [cytosol] + phosphate [cytosol]. L-arabinose transport via ABC system, periplasmatic (EC 3.6.3.17), no gene assigned.
- L-arabinose [periplasm] + H+ [periplasm] <=> L-arabinose [cytosol] + H+ [cytosol]. L-arabinose transport via proton symport, periplasmatic, no gene assigned.
- L-arginine [extracellular space] <=> L-arginine [periplasm]. L-arginine diffusion extracellular to periplasm, no gene assigned.
- L-arginine [periplasm] + Ornithine [cytosol] <=> L-arginine [cytosol] + Ornithine [periplasm]. Y+Lat2 Utilized Transport, periplasmatic, no gene assigned.
- ATP [cytosol] + H2O [cytosol] + Ornithine [periplasm] => ADP [cytosol] + H+ [cytosol] + Ornithine [cytosol] + phosphate [cytosol]. ornithine transport via ABC system, periplasmatic (EC 3.6.3.21), no gene assigned.
- Ornithine [extracellular space] <=> Ornithine [periplasm]. Ornithine diffusion extracellular to periplasm, no gene assigned.
- arsenite [extracellular space] <=> arsenite [periplasm]. arsenite diffusion extracellular to periplasm, no gene assigned.
- arsenite [periplasm] <=> arsenite [cytosol]. arsenite transport via diffusion, periplasmatic, no gene assigned.
- arsenate [extracellular space] <=> arsenate [periplasm]. arsenate diffusion extracellular to periplasm, no gene assigned.
- arsenate [periplasm] <=> arsenate [cytosol]. Arsenate transport via permease, periplasmatic, no gene assigned.
- L-aspartate [extracellular space] <=> L-aspartate [periplasm]. L-aspartate diffusion extracellular to periplasm, no gene assigned.
- L-aspartate [periplasm] + ATP [cytosol] + H2O [cytosol] => ADP [cytosol] + L-aspartate [cytosol] + H+ [cytosol] + phosphate [cytosol]. L-aspartate transport via ABC system, periplasmatic (EC 3.6.3.21), no gene assigned.
- L-aspartate [periplasm] + 3 H+ [periplasm] => L-aspartate [cytosol] + 3 H+ [cytosol]. L-asparate transport via proton symport (3 H), periplasmatic, no gene assigned.
- L-aspartate [periplasm] + H+ [periplasm] => L-aspartate [cytosol] + H+ [cytosol]. L-aspartate transport in via proton symport, periplasmatic, no gene assigned.
- atorvastatin-acid [cytosol] => atorvastatin-acid [periplasm]. beta-glucuronidase reaction product export atorvastatin-acid, periplasmatic, no gene assigned.
- atorvastatin-acid [extracellular space] <=> atorvastatin-acid [periplasm]. atorvastatin-acid diffusion extracellular to periplasm, no gene assigned.
- atorvastatin-acyl-glucuronide / G2 [extracellular space] <=> atorvastatin-acyl-glucuronide / G2 [periplasm]. atorvastatin-acyl-glucuronide / G2 diffusion extracellular to periplasm, no gene assigned.
- atorvastatin-acyl-glucuronide / G2 [periplasm] + H+ [periplasm] => atorvastatin-acyl-glucuronide / G2 [cytosol] + H+ [cytosol]. Glucuronate transport in via proton symport atorvastatin-acyl-glucuronide / G2, periplasmatic, no gene assigned.
- atorvastatin-ether-glucuronide -G1 [extracellular space] <=> atorvastatin-ether-glucuronide -G1 [periplasm]. atorvastatin-ether-glucuronide -G1 diffusion extracellular to periplasm, no gene assigned.
- atorvastatin-ether-glucuronide -G1 [periplasm] + H+ [periplasm] => atorvastatin-ether-glucuronide -G1 [cytosol] + H+ [cytosol]. Glucuronate transport in via proton symport atorvastatin-ether-glucuronide -G1, periplasmatic, no gene assigned.
- atorvastatin-lactone-ether-glucuronide / G3 [extracellular space] <=> atorvastatin-lactone-ether-glucuronide / G3 [periplasm]. atorvastatin-lactone-ether-glucuronide / G3 diffusion extracellular to periplasm, no gene assigned.
- atorvastatin-lactone-ether-glucuronide / G3 [periplasm] + H+ [periplasm] => atorvastatin-lactone-ether-glucuronide / G3 [cytosol] + H+ [cytosol]. Glucuronate transport in via proton symport atorvastatin-lactone-ether-glucuronide / G3, periplasmatic, no gene assigned.
- atorvastatin-lactone [cytosol] => atorvastatin-lactone [periplasm]. beta-glucuronidase reaction product export atorvastatin-lactone, periplasmatic, no gene assigned.
- atorvastatin-lactone [extracellular space] <=> atorvastatin-lactone [periplasm]. atorvastatin-lactone diffusion extracellular to periplasm, no gene assigned.
- (R)-3-hydroxybutyrate [extracellular space] <=> (R)-3-hydroxybutyrate [periplasm]. (R)-3-hydroxybutyrate diffusion extracellular to periplasm, no gene assigned.
- (R)-3-hydroxybutyrate [periplasm] <=> (R)-3-hydroxybutyrate [cytosol]. Transport of (R)-3-hydroxybutanoate [extraorganism-cytosol](passive), periplasmatic, no gene assigned.
- Bis-(P-Hydroxy-Phenyl)-Pyridyl-2-Methane Glucuronide [extracellular space] <=> Bis-(P-Hydroxy-Phenyl)-Pyridyl-2-Methane Glucuronide [periplasm]. Bis-(P-Hydroxy-Phenyl)-Pyridyl-2-Methane Glucuronide diffusion extracellular to periplasm, no gene assigned.
- Bis-(P-Hydroxy-Phenyl)-Pyridyl-2-Methane Glucuronide [periplasm] + H+ [periplasm] => Bis-(P-Hydroxy-Phenyl)-Pyridyl-2-Methane Glucuronide [cytosol] + H+ [cytosol]. Glucuronate transport in via proton symport Bis-(P-Hydroxy-Phenyl)-Pyridyl-2-Methane Glucuronide, periplasmatic, no gene assigned.
- (Bis-(P-Hydroxyphenyl)-Pyridyl-2-Methane [cytosol] => (Bis-(P-Hydroxyphenyl)-Pyridyl-2-Methane [periplasm]. beta-glucuronidase reaction product export (Bis-(P-Hydroxyphenyl)-Pyridyl-2-Methane, periplasmatic, no gene assigned.
- (Bis-(P-Hydroxyphenyl)-Pyridyl-2-Methane [extracellular space] <=> (Bis-(P-Hydroxyphenyl)-Pyridyl-2-Methane [periplasm]. (Bis-(P-Hydroxyphenyl)-Pyridyl-2-Methane diffusion extracellular to periplasm, no gene assigned.
- BILR 355 [cytosol] => BILR 355 [periplasm]. beta-glucuronidase reaction product export BILR 355, periplasmatic, no gene assigned.
- BILR 355 [extracellular space] <=> BILR 355 [periplasm]. BILR 355 diffusion extracellular to periplasm, no gene assigned.
- BILR M10 [extracellular space] <=> BILR M10 [periplasm]. BILR M10 diffusion extracellular to periplasm, no gene assigned.
- BILR M10 [periplasm] + H+ [periplasm] => BILR M10 [cytosol] + H+ [cytosol]. Glucuronate transport in via proton symport BILR M10, periplasmatic, no gene assigned.
- BILR M12 [extracellular space] <=> BILR M12 [periplasm]. BILR M12 diffusion extracellular to periplasm, no gene assigned.
- BILR M12 [periplasm] + H+ [periplasm] => BILR M12 [cytosol] + H+ [cytosol]. Glucuronate transport in via proton symport BILR M12, periplasmatic, no gene assigned.
- BILR M14 [cytosol] => BILR M14 [periplasm]. beta-glucuronidase reaction product export BILR M14, periplasmatic, no gene assigned.
- BILR M14 [extracellular space] <=> BILR M14 [periplasm]. BILR M14 diffusion extracellular to periplasm, no gene assigned.
- BILR M15 [extracellular space] <=> BILR M15 [periplasm]. BILR M15 diffusion extracellular to periplasm, no gene assigned.
- BILR M15 [periplasm] + H+ [periplasm] => BILR M15 [cytosol] + H+ [cytosol]. Glucuronate transport in via proton symport BILR M15, periplasmatic, no gene assigned.
- BILR M16 [extracellular space] <=> BILR M16 [periplasm]. BILR M16 diffusion extracellular to periplasm, no gene assigned.
- BILR M16 [periplasm] + H+ [periplasm] => BILR M16 [cytosol] + H+ [cytosol]. Glucuronate transport in via proton symport BILR M16, periplasmatic, no gene assigned.
- BILR M7 [cytosol] => BILR M7 [periplasm]. beta-glucuronidase reaction product export BILR M7, periplasmatic, no gene assigned.
- BILR M7 [extracellular space] <=> BILR M7 [periplasm]. BILR M7 diffusion extracellular to periplasm, no gene assigned.
- Bosentan Glucuronide [extracellular space] <=> Bosentan Glucuronide [periplasm]. Bosentan Glucuronide diffusion extracellular to periplasm, no gene assigned.
- Bosentan Glucuronide [periplasm] + H+ [periplasm] => Bosentan Glucuronide [cytosol] + H+ [cytosol]. Glucuronate transport in via proton symport Bosentan Glucuronide, periplasmatic, no gene assigned.
- Bosentan [cytosol] => Bosentan [periplasm]. beta-glucuronidase reaction product export Bosentan, periplasmatic, no gene assigned.
- Bosentan [extracellular space] <=> Bosentan [periplasm]. Bosentan diffusion extracellular to periplasm, no gene assigned.
- butanesulfonate [extracellular space] <=> butanesulfonate [periplasm]. butanesulfonate diffusion extracellular to periplasm, no gene assigned.
- ATP [cytosol] + butanesulfonate [periplasm] + H2O [cytosol] => ADP [cytosol] + butanesulfonate [cytosol] + H+ [cytosol] + phosphate [cytosol]. butanesulfonate transport via ABC system, periplasmatic, no gene assigned.
- Butyrate [extracellular space] <=> Butyrate [periplasm]. butyrate diffusion extracellular to periplasm, no gene assigned.
- Butyrate [periplasm] + H+ [periplasm] => Butyrate [cytosol] + H+ [cytosol]. Butyrate transport via proton symport, periplasmatic, no gene assigned.
- Benzoic Acid Glucuronide [extracellular space] <=> Benzoic Acid Glucuronide [periplasm]. Benzoic Acid Glucuronide diffusion extracellular to periplasm, no gene assigned.
- Benzoic Acid Glucuronide [periplasm] + H+ [periplasm] => Benzoic Acid Glucuronide [cytosol] + H+ [cytosol]. Glucuronate transport in via proton symport Benzoic Acid Glucuronide, periplasmatic, no gene assigned.
- benzoate [cytosol] => benzoate [periplasm]. beta-glucuronidase reaction product export Benzoate, periplasmatic, no gene assigned.
- benzoate [extracellular space] <=> benzoate [periplasm]. benzoate diffusion extracellular to periplasm, no gene assigned.
- calcium(2+) [extracellular space] <=> calcium(2+) [periplasm]. calcium(2+) diffusion extracellular to periplasm (EC 3.6.3.8), no gene assigned.
- calcium(2+) [periplasm] + H+ [cytosol] => calcium(2+) [cytosol] + H+ [periplasm]. Calcium transport via proton antiport, irreversible, periplasmatic, no gene assigned.
- S-carboxy ibuprofen glucuronide [extracellular space] <=> S-carboxy ibuprofen glucuronide [periplasm]. S-carboxy ibuprofen glucuronide diffusion extracellular to periplasm, no gene assigned.
- S-carboxy ibuprofen glucuronide [periplasm] + H+ [periplasm] => S-carboxy ibuprofen glucuronide [cytosol] + H+ [cytosol]. Glucuronate transport in via proton symport (in),S-carboxy ibuprofen glucuronide, periplasmatic, no gene assigned.
- S-carboxy ibuprofen [cytosol] => S-carboxy ibuprofen [periplasm]. beta-glucuronidase reaction product export,S-carboxy ibuprofen, periplasmatic, no gene assigned.
- S-carboxy ibuprofen [extracellular space] <=> S-carboxy ibuprofen [periplasm]. S-carboxy ibuprofen diffusion extracellular to periplasm, no gene assigned.
- Cob(I)alamin [extracellular space] <=> Cob(I)alamin [periplasm]. Cob(I)alamin diffusion extracellular to periplasm, no gene assigned.
- ATP [cytosol] + Cob(I)alamin [periplasm] + H2O [cytosol] => ADP [cytosol] + Cob(I)alamin [cytosol] + H+ [cytosol] + phosphate [cytosol]. Cob(1)alamin transport via ABC system, periplasmatic (EC 3.6.3.33), no gene assigned.
- Cob(II)alamin [extracellular space] <=> Cob(II)alamin [periplasm]. Cob(II)alamin diffusion extracellular to periplasm, no gene assigned.
- ATP [cytosol] + Cob(II)alamin [periplasm] + H2O [cytosol] => ADP [cytosol] + Cob(II)alamin [cytosol] + H+ [cytosol] + phosphate [cytosol]. Cob(II)alamin transport via ABC system, periplasmatic, no gene assigned.
- Carbamazepine Glucuronide [extracellular space] <=> Carbamazepine Glucuronide [periplasm]. Carbamazepine Glucuronide diffusion extracellular to periplasm, no gene assigned.
- Carbamazepine Glucuronide [periplasm] + H+ [periplasm] => Carbamazepine Glucuronide [cytosol] + H+ [cytosol]. Glucuronate transport in via proton symport Carbamazepine Glucuronide, periplasmatic, no gene assigned.
- Carbamazepine [cytosol] => Carbamazepine [periplasm]. beta-glucuronidase reaction product export Carbamazepine, periplasmatic, no gene assigned.
- Carbamazepine [extracellular space] <=> Carbamazepine [periplasm]. Carbamazepine diffusion extracellular to periplasm, no gene assigned.
- ATP [cytosol] + Cadmium [cytosol] + H2O [cytosol] => ADP [cytosol] + Cadmium [periplasm] + H+ [cytosol] + phosphate [cytosol]. cadmium transport out via ABC system, periplasmatic, no gene assigned.
- Cadmium [extracellular space] <=> Cadmium [periplasm]. Cadmium diffusion extracellular to periplasm, no gene assigned.
- CD6168 Glucuronide [extracellular space] <=> CD6168 Glucuronide [periplasm]. CD6168 Glucuronide diffusion extracellular to periplasm, no gene assigned.
- CD6168 Glucuronide [periplasm] + H+ [periplasm] => CD6168 Glucuronide [cytosol] + H+ [cytosol]. Glucuronate transport in via proton symport CD6168 Glucuronide, periplasmatic, no gene assigned.
- CD6168 [cytosol] => CD6168 [periplasm]. beta-glucuronidase reaction product export CD6168, periplasmatic, no gene assigned.
- CD6168 [extracellular space] <=> CD6168 [periplasm]. CD6168 diffusion extracellular to periplasm, no gene assigned.
- cellobiose [extracellular space] <=> cellobiose [periplasm]. cellobiose diffusion extracellular to periplasm, no gene assigned.
- cellobiose [periplasm] + Phosphoenolpyruvate [cytosol] => 6-Phospho-beta-D-glucosyl-(1,4)-D-glucose [cytosol] + Pyruvate [cytosol]. cellobiose transport via PEPPyr PTS, periplasmatic, no gene assigned.
- L-cysteinylglycine [extracellular space] <=> L-cysteinylglycine [periplasm]. L-cysteinylglycine diffusion extracellular to periplasm, no gene assigned.
- ATP [cytosol] + L-cysteinylglycine [periplasm] + H2O [cytosol] => ADP [cytosol] + L-cysteinylglycine [cytosol] + H+ [cytosol] + phosphate [cytosol]. L-cysteinylglycine transport via ABC system, periplasmatic, no gene assigned.
- Chloramphenicol 3-Glucuronide [extracellular space] <=> Chloramphenicol 3-Glucuronide [periplasm]. Chloramphenicol 3-Glucuronide diffusion extracellular to periplasm, no gene assigned.
- Chloramphenicol 3-Glucuronide [periplasm] + H+ [periplasm] => Chloramphenicol 3-Glucuronide [cytosol] + H+ [cytosol]. Glucuronate transport in via proton symport Chloramphenicol 3-Glucuronide, periplasmatic, no gene assigned.
- Chloramphenicol [cytosol] => Chloramphenicol [periplasm]. beta-glucuronidase reaction product export Chloramphenicol, periplasmatic, no gene assigned.
- Chloramphenicol [extracellular space] <=> Chloramphenicol [periplasm]. Chloramphenicol diffusion extracellular to periplasm, no gene assigned.
- Choline [extracellular space] <=> Choline [periplasm]. Choline diffusion extracellular to periplasm, no gene assigned.
- Choline [periplasm] + H+ [periplasm] <=> Choline [cytosol] + H+ [cytosol]. choline transport via proton symport, reversible, periplasmatic, no gene assigned.
- trans-Cinnamate [extracellular space] <=> trans-Cinnamate [periplasm]. trans-Cinnamate diffusion extracellular to periplasm, no gene assigned.
- trans-Cinnamate [periplasm] + H+ [periplasm] <=> trans-Cinnamate [cytosol] + H+ [cytosol]. trans-Cinnamate transport in via proton symport reversible, periplasmatic, no gene assigned.
- Citrate [extracellular space] <=> Citrate [periplasm]. Citrate diffusion extracellular to periplasm, no gene assigned.
- Citrate [periplasm] + H+ [periplasm] => Citrate [cytosol] + H+ [cytosol]. citrate transport in via proton symport, periplasmatic, no gene assigned.
- Citrate [periplasm] + Succinate [cytosol] <=> Citrate [cytosol] + Succinate [periplasm]. Citrate transport via succinate antiport, periplasmatic, no gene assigned.
- 3 H+ [periplasm] + Succinate [periplasm] => 3 H+ [cytosol] + Succinate [cytosol]. Succintate transport via proton symport (3 H), periplasmatic, no gene assigned.
- H+ [periplasm] + Succinate [periplasm] <=> H+ [cytosol] + Succinate [cytosol]. succinate transport via proton symport, periplasmatic, no gene assigned.
- Succinate [extracellular space] <=> Succinate [periplasm]. Succinate diffusion extracellular to periplasm, no gene assigned.
- Carboxycelecoxib Glucuronide [extracellular space] <=> Carboxycelecoxib Glucuronide [periplasm]. Carboxycelecoxib Glucuronide diffusion extracellular to periplasm, no gene assigned.
- Carboxycelecoxib Glucuronide [periplasm] + H+ [periplasm] => Carboxycelecoxib Glucuronide [cytosol] + H+ [cytosol]. Glucuronate transport in via proton symport Carboxycelecoxib Glucuronide, periplasmatic, no gene assigned.
- Carboxycelecoxib [cytosol] => Carboxycelecoxib [periplasm]. beta-glucuronidase reaction product export Carboxycelecoxib, periplasmatic, no gene assigned.
- Carboxycelecoxib [extracellular space] <=> Carboxycelecoxib [periplasm]. Carboxycelecoxib diffusion extracellular to periplasm, no gene assigned.
- Celecoxib Glucuronide [extracellular space] <=> Celecoxib Glucuronide [periplasm]. Celecoxib Glucuronide diffusion extracellular to periplasm, no gene assigned.
- Celecoxib Glucuronide [periplasm] + H+ [periplasm] => Celecoxib Glucuronide [cytosol] + H+ [cytosol]. Glucuronate transport in via proton symport Celecoxib Glucuronide, periplasmatic, no gene assigned.
- Celecoxib [cytosol] => Celecoxib [periplasm]. beta-glucuronidase reaction product export Celecoxib, periplasmatic, no gene assigned.
- Celecoxib [extracellular space] <=> Celecoxib [periplasm]. Celecoxib diffusion extracellular to periplasm, no gene assigned.
- Clopidogrel Carboxylic Acid [cytosol] => Clopidogrel Carboxylic Acid [periplasm]. beta-glucuronidase reaction product export Clopidogrel Carboxylic Acid, periplasmatic, no gene assigned.
- Clopidogrel Carboxylic Acid [extracellular space] <=> Clopidogrel Carboxylic Acid [periplasm]. Clopidogrel Carboxylic Acid diffusion extracellular to periplasm, no gene assigned.
- Clopidogrel Acyl-Beta-D-Glucuronide [extracellular space] <=> Clopidogrel Acyl-Beta-D-Glucuronide [periplasm]. Clopidogrel Acyl-Beta-D-Glucuronide diffusion extracellular to periplasm, no gene assigned.
- Clopidogrel Acyl-Beta-D-Glucuronide [periplasm] + H+ [periplasm] => Clopidogrel Acyl-Beta-D-Glucuronide [cytosol] + H+ [cytosol]. Glucuronate transport in via proton symport Clopidogrel Acyl-Beta-D-Glucuronide, periplasmatic, no gene assigned.
- Chloride [extracellular space] <=> Chloride [periplasm]. Chloride diffusion extracellular to periplasm, no gene assigned.
- Chloride [periplasm] <=> Chloride [cytosol]. Major Facilitator(MFS) TCDB:2.A.1.14.6, periplasmatic, no gene assigned.
- CO2 [extracellular space] <=> CO2 [periplasm]. carbon dioxide diffusion extracellular to periplasm, no gene assigned.
- CO2 [periplasm] <=> CO2 [cytosol]. CO2 Transporter via Diffusion, periplasmatic, no gene assigned.
- Co2+ [extracellular space] <=> Co2+ [periplasm]. Co2+ diffusion extracellular to periplasm, no gene assigned.
- Co2+ [cytosol] <=> Co2+ [periplasm]. cobalt transport in/out via permease (no H+), periplasmatic, no gene assigned.
- L-Carnitine [extracellular space] <=> L-Carnitine [periplasm]. L-Carnitine diffusion extracellular to periplasm, no gene assigned.
- L-Carnitine [periplasm] + gamma-butyrobetaine [cytosol] <=> L-Carnitine [cytosol] + gamma-butyrobetaine [periplasm]. Carnitine/butyrobetaine antiporter, periplasmatic, no gene assigned.
- gamma-butyrobetaine [extracellular space] <=> gamma-butyrobetaine [periplasm]. gamma-butyrobetaine diffusion extracellular to periplasm, no gene assigned.
- cerivastatin-M1 [cytosol] => cerivastatin-M1 [periplasm]. beta-glucuronidase reaction product export cerivastatin-M1, periplasmatic, no gene assigned.
- cerivastatin-M1 [extracellular space] <=> cerivastatin-M1 [periplasm]. cerivastatin-M1 diffusion extracellular to periplasm, no gene assigned.
- cerivastatin-M23 [cytosol] => cerivastatin-M23 [periplasm]. beta-glucuronidase reaction product export cerivastatin-M23, periplasmatic, no gene assigned.
- cerivastatin-M23 [extracellular space] <=> cerivastatin-M23 [periplasm]. cerivastatin-M23 diffusion extracellular to periplasm, no gene assigned.
- cytosine [extracellular space] <=> cytosine [periplasm]. cytosine diffusion extracellular to periplasm, no gene assigned.
- cytosine [periplasm] + H+ [periplasm] => cytosine [cytosol] + H+ [cytosol]. cytosine transport in via proton symport, periplasmatic, no gene assigned.
- crotonobetaine [extracellular space] <=> crotonobetaine [periplasm]. crotonobetaine diffusion extracellular to periplasm, no gene assigned.
- crotonobetaine [cytosol] => crotonobetaine [periplasm]. Crotonobetaine transport, periplasmatic, no gene assigned.
- Cu2+ [extracellular space] <=> Cu2+ [periplasm]. Cu2+ diffusion extracellular to periplasm, no gene assigned.
- ATP [cytosol] + Cu2+ [periplasm] + H2O [cytosol] => ADP [cytosol] + Cu2+ [cytosol] + H+ [cytosol] + phosphate [cytosol]. Copper transport via ABC system, periplasmatic, no gene assigned.
- ATP [cytosol] + Cu2+ [cytosol] + H2O [cytosol] => ADP [cytosol] + Cu2+ [periplasm] + H+ [cytosol] + phosphate [cytosol]. Copper export via ATPase, periplasmatic, no gene assigned.
- cerivastatin-M1-glucuronide [extracellular space] <=> cerivastatin-M1-glucuronide [periplasm]. cerivastatin-M1-glucuronide diffusion extracellular to periplasm, no gene assigned.
- cerivastatin-M1-glucuronide [periplasm] + H+ [periplasm] => cerivastatin-M1-glucuronide [cytosol] + H+ [cytosol]. Glucuronate transport in via proton symport cerivastatin-M1-glucuronide, periplasmatic, no gene assigned.
- cerivastatin-M23-glucuronide [extracellular space] <=> cerivastatin-M23-glucuronide [periplasm]. cerivastatin-M23-glucuronide diffusion extracellular to periplasm, no gene assigned.
- cerivastatin-M23-glucuronide [periplasm] + H+ [periplasm] => cerivastatin-M23-glucuronide [cytosol] + H+ [cytosol]. Glucuronate transport in via proton symport cerivastatin-M23-glucuronide, periplasmatic, no gene assigned.

Subsystem: Transport, periplasmatic